Organism: Erythrobacter insulae. Proteins placed by automatic annotation (unreviewed entries).

Member: ribonucleoside-diphosphate reductase (EC 1.17.4.1). Genes: FGU71_04245 (A0A547PAG9), FGU71_04220 (A0A547PAT2)
  a 2'-deoxyribonucleoside 5'-diphosphate + [thioredoxin]-disulfide + H2O = a ribonucleoside 5'-diphosphate + [thioredoxin]-dithiol [RHEA:23252]

Pathway: DNA replication (genetic information processing) in Erythrobacter insulae.
